tRNA charging in synthetic bacterium JCVI-Syn3A
Subsystem of sm15_JCVI-syn3A (BeeAnka/EFMlrs), a genome-scale metabolic model of synthetic bacterium JCVI-Syn3A. It holds 19 reactions and 20 genes.
The model file names no subsystems; reactions are grouped by the subsystem or pathway that their identifiers have in BiGG, VMH, KEGG or MetaCyc, so a group may be only a fragment of its pathway.

1. Methionyl-tRNA synthetase (METTRS), EC 6.1.1.10
   ATP + L-Methionine + TRNA(Met) → AMP + L-methionyl-tRNA(Met) + Diphosphate  (cytosol)
   Genes: MMSYN1_0012

2. Methionyl-tRNA formyltransferase (FMETTRS), EC 2.1.2.9
   10-formyltetrahydrofolate tri-L-glutamate + L-methionyl-tRNA(Met) → N-formylmethionyl-tRNA(Met) + H+ + tetrahydrofolate tri-L-glutamate  (cytosol)
   Genes: MMSYN1_0390

3. Isoleucyl-tRNA synthetase (ILETRS), EC 6.1.1.5
   ATP + L-Isoleucine + TRNA(Ile) → AMP + L-Isoleucyl-tRNA(Ile) + Diphosphate  (cytosol)
   Genes: MMSYN1_0519

4. Valyl-tRNA synthetase (VALTRS), EC 6.1.1.9
   ATP + TRNA(Val) + L-Valine → AMP + Diphosphate + L-Valyl-tRNA(Val)  (cytosol)
   Genes: MMSYN1_0260

5. Leucyl-tRNA synthetase (LEUTRS), EC 6.1.1.4
   ATP + L-Leucine + TRNA(Leu) → AMP + L-Leucyl-tRNA(Leu) + Diphosphate  (cytosol)
   Genes: MMSYN1_0634

6. Cysteinyl-tRNA synthetase (CYSTRS), EC 6.1.1.15, 6.1.1.16
   ATP + L-Cysteine + TRNA(Cys) → AMP + L-Cysteinyl-tRNA(Cys) + Diphosphate  (cytosol)
   Genes: MMSYN1_0837

7. Arginyl-tRNA synthetase (ARGTRS), EC 6.1.1.19
   L-Arginine + ATP + TRNA(Arg) → AMP + L-Arginyl-tRNA(Arg) + Diphosphate  (cytosol)
   Genes: MMSYN1_0535

8. Tyrosyl-tRNA synthetase (TYRTRS), EC 6.1.1.1
   ATP + TRNA(Tyr) + L-Tyrosine → AMP + Diphosphate + L-Tyrosyl-tRNA(Tyr)  (cytosol)
   Genes: MMSYN1_0613

9. Tryptophanyl-tRNA synthetase (TRPTRS), EC 6.1.1.2
   ATP + TRNA(Trp) + L-Tryptophan → AMP + Diphosphate + L-Tryptophanyl-tRNA(Trp)  (cytosol)
   Genes: MMSYN1_0308

10. Seryl-tRNA synthetase (SERTRS), EC 6.1.1.11
   ATP + L-Serine + TRNA(Ser) → AMP + Diphosphate + L-Seryl-tRNA(Ser)  (cytosol)
   Genes: MMSYN1_0061

11. Threonyl-tRNA synthetase (THRTRS), EC 6.1.1.3
   ATP + L-Threonine + TRNA(Thr) → AMP + Diphosphate + L-Threonyl-tRNA(Thr)  (cytosol)
   Genes: MMSYN1_0222

12. Prolyl-tRNA synthetase (PROTRS), EC 6.1.1.15
   ATP + L-Proline + TRNA(Pro) → AMP + Diphosphate + L-Prolyl-tRNA(Pro)  (cytosol)
   Genes: MMSYN1_0282

13. Aspartyl-tRNA synthetase (ASPTRS), EC 6.1.1.12, 6.1.1.23
   L-Aspartate + ATP + TRNA(Asp) → AMP + L-Aspartyl-tRNA(Asp) + Diphosphate  (cytosol)
   Genes: MMSYN1_0287

14. Asparaginyl-tRNA synthetase (ASNTRS), EC 6.1.1.22
   L-Asparagine + ATP + TRNA(Asn) → AMP + L-Asparaginyl-tRNA(Asn) + Diphosphate  (cytosol)
   Genes: MMSYN1_0076

15. Lysyl-tRNA synthetase (LYSTRS), EC 6.1.1.6
   ATP + L-Lysine + TRNA(Lys) → AMP + L-lysyl-tRNA(Lys) + Diphosphate  (cytosol)
   Genes: MMSYN1_0064

16. Histidyl-tRNA synthetase (HISTRS), EC 6.1.1.21
   ATP + L-Histidine + TRNA(His) → AMP + L-Histidyl-tRNA(His) + Diphosphate  (cytosol)
   Genes: MMSYN1_0288

17. Phenylalanyl-tRNA synthetase (PHETRS), EC 6.1.1.20
   ATP + L-Phenylalanine + TRNA(Phe) → AMP + L-Phenylalanyl-tRNA(Phe) + Diphosphate  (cytosol)
   Genes: MMSYN1_0528 and MMSYN1_0529

18. Alanyl-tRNA synthetase (ALATRS), EC 6.1.1.7
   L-Alanine + ATP + TRNA(Ala) → L-Alanyl-tRNA(Ala) + AMP + Diphosphate  (cytosol)
   Genes: MMSYN1_0163

19. Glycyl-tRNA synthetase (GLYTRS), EC 6.1.1.14
   ATP + Glycine + TRNA(Gly) → AMP + Glycyl-tRNA(Gly) + Diphosphate  (cytosol)
   Genes: MMSYN1_0405